Clusters of the STRING functional association network
Organism: Halopseudomonas pachastrellae
Each line gives the genes, then the name.

rnhB, rlpA-2, SFL81479.1, queH, SFL81555.1, SFM53251.1, SFM53279.1, SFM53420.1, SFM53450.1, SFM59148.1, SFM59172.1, SFM59235.1, SFM59259.1, SFM59280.1, SFM59302.1, SFM98364.1, SFM98384.1 -> Mostly uncharacterized, incl. RNA capping, and Epoxyqueuosine reductase activity
rnhB, rlpA-2, SFL81479.1, queH, SFL81555.1, SFM53251.1, SFM53279.1, SFM53420.1, SFM53450.1, SFM98364.1, SFM98384.1 -> Mostly uncharacterized, incl. RNA capping, and Epoxyqueuosine reductase activity
SFM53251.1, SFM53279.1, SFM53420.1, SFM53450.1, SFM98364.1, SFM98384.1 -> Mixed, incl. RNA capping, and Nuclear protein-containing complex
rnhB, rlpA-2, SFL81479.1, queH, SFL81555.1 -> Mixed, incl. Epoxyqueuosine reductase activity, and RNA-DNA hybrid ribonuclease activity
SFM59148.1, SFM59172.1, SFM59235.1, SFM59259.1, SFM59280.1, SFM59302.1 -> Mixed, incl. Protein of unknown function DUF748, and Cold shock, CspA
SFL75466.1, SFL75493.1, SFL75520.1, SFL76903.1, SFL76931.1, SFL83272.1, SFM00606.1, SFM00626.1, SFM01533.1, SFL97976.1, SFM07721.1, SFM04218.1, SFM04369.1, SFM13075.1, SFM10086.1, SFM10109.1, SFM10131.1, SFM19167.1, SFM19452.1, SFM16550.1, SFM16572.1, SFM16598.1, azoR, SFM17692.1, SFM22395.1, SFM22423.1, SFM22453.1, SFM22480.1, SFM28062.1, SFM28512.1, SFM29750.1, SFM29778.1, SFM29801.1, SFM34390.1, SFM38550.1, SFM46318.1, SFM46282.1, SFM49919.1, SFM50406.1, SFM50435.1, SFM50470.1, SFM54555.1, SFM59034.1, SFM64618.1, SFM64744.1, SFM68468.1, SFM68498.1, SFM68523.1, SFM83492.1, SFM83512.1, SFM83534.1, SFM83555.1, SFM97923.1, SFM97951.1, SFM97980.1 -> Mixed, incl. DNA binding HTH domain, AraC-type, and Alpha/beta hydrolase fold-1
SFL75466.1, SFL75493.1, SFL75520.1, SFL76903.1, SFL76931.1, SFM01533.1, SFL97976.1, SFM07721.1, SFM04218.1, SFM04369.1, SFM13075.1, SFM10086.1, SFM10109.1, SFM10131.1, SFM19452.1, SFM17692.1, SFM22395.1, SFM22423.1, SFM22453.1, SFM22480.1, SFM28062.1, SFM28512.1, SFM29750.1, SFM29778.1, SFM29801.1, SFM34390.1, SFM46318.1, SFM46282.1, SFM49919.1, SFM54555.1, SFM59034.1, SFM64618.1, SFM64744.1, SFM68468.1, SFM68498.1, SFM68523.1, SFM83492.1, SFM83512.1, SFM83534.1, SFM83555.1, SFM97923.1, SFM97951.1, SFM97980.1 -> Mixed, incl. DNA binding HTH domain, AraC-type, and Alkane catabolic process
SFL75466.1, SFL75493.1, SFL75520.1, SFL76903.1, SFL76931.1, SFM01533.1, SFM07721.1, SFM04218.1, SFM04369.1, SFM13075.1, SFM10131.1, SFM19452.1, SFM17692.1, SFM22395.1, SFM22423.1, SFM22453.1, SFM22480.1, SFM28062.1, SFM28512.1, SFM29750.1, SFM29778.1, SFM29801.1, SFM34390.1, SFM46318.1, SFM46282.1, SFM49919.1, SFM54555.1, SFM59034.1, SFM64618.1, SFM64744.1, SFM83492.1, SFM83512.1, SFM83534.1, SFM83555.1, SFM97923.1, SFM97951.1, SFM97980.1 -> Mixed, incl. DNA binding HTH domain, AraC-type, and Alkane catabolic process
SFL75466.1, SFL75493.1, SFL75520.1, SFM01533.1, SFM04218.1, SFM19452.1, SFM17692.1, SFM22395.1, SFM22423.1, SFM22453.1, SFM22480.1, SFM29750.1, SFM29778.1, SFM29801.1, SFM46318.1, SFM46282.1, SFM83492.1, SFM83512.1, SFM83534.1, SFM83555.1, SFM97923.1, SFM97951.1, SFM97980.1 -> Mixed, incl. Alkane catabolic process, and Diol catabolic process
SFM04218.1, SFM19452.1, SFM17692.1, SFM46318.1, SFM46282.1, SFM83492.1, SFM83512.1, SFM83534.1, SFM83555.1, SFM97923.1, SFM97951.1, SFM97980.1 -> Mixed, incl. N,N-dimethylaniline monooxygenase activity, and Triglyceride lipase activity
SFM04218.1, SFM19452.1, SFM17692.1, SFM97923.1, SFM97951.1, SFM97980.1 -> Mixed, incl. N,N-dimethylaniline monooxygenase activity, and Triglyceride lipase activity
SFL75466.1, SFL75493.1, SFL75520.1, SFM22395.1, SFM22423.1, SFM22453.1, SFM22480.1 -> Mixed, incl. Diol catabolic process, and Bacterial transcriptional repressor
SFL69824.1, rlmD, SFL69874.1, SFL69897.1, SFM24171.1 -> RelA/SpoT, and TRAM domain
SFM07721.1, SFM04369.1, SFM13075.1, SFM10131.1, SFM28062.1, SFM28512.1, SFM34390.1, SFM49919.1, SFM54555.1, SFM59034.1, SFM64618.1, SFM64744.1 -> DNA binding HTH domain, AraC-type
SFM07721.1, SFM28512.1, SFM49919.1, SFM59034.1, SFM64744.1 -> HTH domain AraC-type, conserved site, and Helix_turn_helix, arabinose operon control protein
SFL97976.1, SFM10086.1, SFM10109.1, SFM68468.1, SFM68498.1, SFM68523.1 -> Mixed, incl. 2-hydroxy-palmitic acid dioxygenase Mpo1-like, and Steroid biosynthesis
SFL83272.1, SFM00606.1, SFM00626.1, SFM19167.1, SFM16550.1, SFM16572.1, SFM16598.1, azoR, SFM38550.1, SFM50406.1, SFM50435.1, SFM50470.1 -> Mixed, incl. Alpha/beta hydrolase fold-1, and AhpD-like
SFL83272.1, SFM19167.1, SFM16550.1, SFM16572.1, SFM16598.1, azoR, SFM38550.1 -> Mixed, incl. Epoxide hydrolase-like, and AhpD-like
SFM00606.1, SFM00626.1, SFM50406.1, SFM50435.1, SFM50470.1 -> Mixed, incl. Protoglobin, and Serine aminopeptidase, S33
SFL73883.1, SFL81315.1, SFL81334.1, SFL81359.1, SFL81386.1, SFM04957.1, SFM11320.1, SFM11340.1, SFM11359.1, SFM11380.1, SFM09899.1, SFM16404.1, SFM17195.1, SFM17219.1, SFM17243.1, SFM17279.1, SFM22967.1, SFM29525.1, SFM33258.1, SFM33539.1, SFM32931.1, SFM54777.1, SFM54804.1, SFM54835.1, SFM54868.1, SFM54927.1, SFM65194.1, SFM64110.1, SFM69716.1, SFM68439.1, SFM84402.1, SFM85211.1, SFM89462.1, SFM89829.1 -> Mixed, incl. Protein spinster-like, and Beta-lactamase
SFL73883.1, SFL81315.1, SFL81334.1, SFL81359.1, SFL81386.1, SFM09899.1, SFM16404.1, SFM17195.1, SFM17219.1, SFM17243.1, SFM17279.1, SFM29525.1, SFM33258.1, SFM33539.1, SFM32931.1, SFM54777.1, SFM54804.1, SFM54835.1, SFM54868.1, SFM54927.1, SFM64110.1, SFM69716.1, SFM68439.1, SFM84402.1, SFM85211.1, SFM89462.1, SFM89829.1 -> Mixed, incl. Protein spinster-like, and Beta-lactamase
SFL73883.1, SFL81315.1, SFL81334.1, SFL81359.1, SFL81386.1, SFM09899.1, SFM16404.1, SFM17195.1, SFM17219.1, SFM17243.1, SFM17279.1, SFM33539.1, SFM32931.1, SFM54927.1, SFM64110.1, SFM69716.1, SFM68439.1, SFM84402.1, SFM85211.1, SFM89462.1, SFM89829.1 -> Mixed, incl. Protein spinster-like, and Beta-lactamase
SFL73883.1, SFM09899.1, SFM16404.1, SFM33539.1, SFM32931.1, SFM54927.1, SFM64110.1, SFM69716.1, SFM68439.1, SFM84402.1, SFM85211.1, SFM89462.1, SFM89829.1 -> Mixed, incl. Protein spinster-like, and Beta-lactamase
SFM09899.1, SFM16404.1, SFM68439.1, SFM84402.1, SFM85211.1 -> SCP2 sterol-binding domain superfamily, and Antibiotic metabolic process
SFM32931.1, SFM54927.1, SFM64110.1, SFM69716.1, SFM89462.1 -> Protein spinster-like, and Glyoxalase/Bleomycin resistance protein/Dioxygenase superfamily
groS, groL, SFL76234.1, SFM06469.1, SFM06497.1, SFM04542.1, hslO, fur, grpE, dnaK, dnaJ, hflB, SFM12811.1, SFM18870.1, clpS, SFM18924.1, SFM19799.1, clpP, clpX, lon, SFM34552.1, SFM43897.1, hflX, hfq, miaA, SFM44039.1, clpB, SFM43806.1, SFM43857.1, SFM50056.1, katG, hslU, hslV, lon-2, SFM62580.1, SFM62604.1, SFM76512.1, htpG, SFM87741.1, SFM87855.1 -> Mixed, incl. Chaperone, and Cell redox homeostasis
SFM29525.1, SFM33258.1, SFM54777.1, SFM54804.1, SFM54835.1, SFM54868.1 -> Mixed, incl. Cytochrome C, and HxlR-like helix-turn-helix
groS, groL, SFL76234.1, SFM06469.1, SFM06497.1, SFM04542.1, hslO, fur, grpE, dnaK, dnaJ, SFM12811.1, SFM18870.1, clpS, SFM18924.1, SFM19799.1, clpP, clpX, lon, hfq, clpB, SFM50056.1, katG, hslU, hslV, lon-2, SFM62580.1, SFM62604.1, SFM76512.1, htpG, SFM87741.1, SFM87855.1 -> Mixed, incl. Chaperone, and Cell redox homeostasis
SFM04957.1, SFM11320.1, SFM11340.1, SFM11359.1, SFM11380.1, SFM22967.1, SFM65194.1 -> Mixed, incl. Oxidoreductase activity, acting on CH or CH2 groups, disulfide as acceptor, and Cytochrome-c peroxidase activity
groS, groL, SFL76234.1, SFM04542.1, hslO, grpE, dnaK, dnaJ, SFM18870.1, clpS, SFM18924.1, clpP, clpX, lon, clpB, hslU, hslV, lon-2, htpG -> Chaperone, and ATP-dependent peptidase activity
SFL74756.1, SFL74779.1, SFL75581.1, SFL93954.1, SFL93991.1, SFL94019.1, SFM06216.1, SFM06333.1, SFM06364.1, SFM06393.1, SFM07056.1, SFM07098.1, SFM19778.1, SFM53830.1, SFM53861.1 -> Mixed, incl. Oxidoreductase Oye-like, and Acyl-coenzyme A thioesterase 13
SFL93954.1, SFL93991.1, SFL94019.1, SFM53830.1, SFM53861.1 -> Acyl-coenzyme A thioesterase 13, and YqgF/RNase H-like domain
groS, groL, grpE, dnaK, dnaJ, clpP, clpX, lon, clpB, hslU, hslV, lon-2, htpG -> Stress response, and Proteasome complex
SFL74756.1, SFL74779.1, SFL75581.1, SFM07056.1, SFM07098.1 -> Helix-turn-helix, HxlR type, and YCII-related domain
SFM13799.1, SFM40586.1, SFM40616.1, SFM58805.1, SFM58830.1, SFM58857.1, SFM58882.1, SFM58908.1, SFM85231.1, SFM85253.1, SFM85291.1, SFM85316.1, SFM85339.1, SFM90550.1 -> Mixed, incl. 1,4-dihydroxy-2-naphthoyl-CoA thioesterase activity, and Acyl-CoA thioesterase
SFM58805.1, SFM58830.1, SFM58857.1, SFM58882.1, SFM58908.1 -> Mixed, incl. Acyl-CoA thioesterase, and Protein of unknown function DUF697
SFM13799.1, SFM85231.1, SFM85253.1, SFM85291.1, SFM85316.1, SFM85339.1, SFM90550.1 -> Mixed, incl. 1,4-dihydroxy-2-naphthoyl-CoA thioesterase activity, and Gluconokinase activity
groS, groL, grpE, dnaK, dnaJ, htpG -> Protein folding chaperone, and Chaperone binding
SFL77077.1, SFL77102.1, SFL77132.1, SFL77163.1, SFL77221.1, SFL77254.1, SFL77281.1, SFL77325.1, SFL77357.1, SFL77384.1, SFL77419.1, SFL77447.1, SFL77474.1, SFL77508.1, SFL77531.1, SFL77556.1, SFL77584.1, SFL77609.1, SFL77636.1, SFL77668.1, SFL81090.1, SFM05861.1, SFM18549.1, SFM16252.1, SFM16274.1, SFM16300.1, SFM16319.1, SFM16338.1, SFM16384.1, SFM17070.1, SFM17098.1, SFM17123.1, SFM27949.1, SFM27968.1, SFM27988.1, SFM34667.1, SFM34696.1, SFM34724.1, SFM34752.1, SFM59963.1, SFM60006.1, gpsA, SFM60064.1, SFM60091.1, SFM60120.1, SFM60147.1, SFM60185.1, SFM62125.1, SFM63910.1, SFM64647.1, SFM64678.1, SFM64712.1, SFM64771.1, SFM64816.1, SFM71399.1, SFM71418.1, SFM84269.1 -> Mixed, incl. Degradation of aromatic compounds, and Protein of unknown function DUF1329
SFL77077.1, SFL77102.1, SFL77132.1, SFL77163.1, SFL81090.1, SFM05861.1, SFM18549.1, SFM16252.1, SFM16274.1, SFM16300.1, SFM16319.1, SFM16338.1, SFM16384.1, SFM17070.1, SFM17098.1, SFM17123.1, SFM34667.1, SFM34696.1, SFM34724.1, SFM34752.1, SFM59963.1, SFM60006.1, gpsA, SFM60064.1, SFM60091.1, SFM60120.1, SFM60147.1, SFM60185.1, SFM62125.1, SFM63910.1, SFM64647.1, SFM64678.1, SFM64712.1, SFM64771.1, SFM64816.1, SFM71399.1, SFM71418.1, SFM84269.1 -> Mixed, incl. Protein of unknown function DUF1329, and Protein of unknown function DUF1302
